# Methane metabolism - Streptomyces ambofaciens
KEGG pathway samb00680
Organism: Streptomyces ambofaciens (Prokaryotes > Bacteria > Actinomycetota > Streptomyces)
Genes are placed on KEGG's reference pathway by orthology. The organism may not use every step.
Class: Metabolism > Energy metabolism

[Serine biosynthesis, glycerate-3P => serine (module M00020, complete in this genome)]
1) 3-Phospho-D-glycerate => 3-Phosphonooxypyruvate. 3-Phospho-D-glycerate + NAD+ <=> 3-Phosphonooxypyruvate + NADH + H+ (R01513, EC 1.1.1.95). Catalysed by D-3-phosphoglycerate dehydrogenase / 2-oxoglutarate reductase: serA (SAM23877_5265).
2) 3-Phosphonooxypyruvate => O-Phospho-L-serine. O-Phospho-L-serine + 2-Oxoglutarate <=> 3-Phosphonooxypyruvate + L-Glutamate (R04173, EC 2.6.1.52). Catalysed by phosphoserine aminotransferase: serC (SAM23877_3359).
3) O-Phospho-L-serine => L-Serine. O-Phospho-L-serine + H2O <=> L-Serine + Orthophosphate (R00582, EC 3.1.3.3). Catalysed by phosphoserine phosphatase: serB (SAM23877_1875).

[F420 biosynthesis, archaea (module M00378, partly present)]
1) 5-Amino-6-(1-D-ribitylamino)uracil => 5-Amino-5-(4-hydroxybenzyl)-6-(D-ribitylimino)-5,6-dihydrouracil. 5-Amino-6-(1-D-ribitylamino)uracil + L-Tyrosine + S-Adenosyl-L-methionine <=> 5-Amino-5-(4-hydroxybenzyl)-6-(D-ribitylimino)-5,6-dihydrouracil + Iminoglycine + L-Methionine + 5'-Deoxyadenosine (R12161, EC 2.5.1.147). Catalysed by FO synthase: fbiC (SAM23877_3304).
2) 5-Amino-5-(4-hydroxybenzyl)-6-(D-ribitylimino)-5,6-dihydrouracil => 7,8-Didemethyl-8-hydroxy-5-deazariboflavin. 5-Amino-5-(4-hydroxybenzyl)-6-(D-ribitylimino)-5,6-dihydrouracil + S-Adenosyl-L-methionine <=> 7,8-Didemethyl-8-hydroxy-5-deazariboflavin + Ammonia + L-Methionine + 5'-Deoxyadenosine (R12162, EC 4.3.1.32). Catalysed by FO synthase: fbiC.
3) New starting compound: (2S)-2-Phospholactate => (2S)-Lactyl-2-diphospho-5'-guanosine. (2S)-2-Phospholactate + GTP <=> (2S)-Lactyl-2-diphospho-5'-guanosine + Diphosphate (R09397, EC 2.7.7.68). Catalysed by 2-phospho-L-lactate/phosphoenolpyruvate guanylyltransferase: cofC (SAM23877_5311).
4) (2S)-Lactyl-2-diphospho-5'-guanosine + 7,8-Didemethyl-8-hydroxy-5-deazariboflavin => Coenzyme F420-0. 7,8-Didemethyl-8-hydroxy-5-deazariboflavin + (2S)-Lactyl-2-diphospho-5'-guanosine <=> Coenzyme F420-0 + GMP (R09398, EC 2.7.8.28). Catalysed by LPPG:FO 2-phospho-L-lactate transferase: cofD (SAM23877_3078).
5) Coenzyme F420-0 => Coenzyme F420-1. Coenzyme F420-0 + GTP + L-Glutamate <=> Coenzyme F420-1 + GDP + Orthophosphate (R09399, EC 6.3.2.31). Catalysed by dehydro coenzyme F420 reductase / coenzyme F420-0:L-glutamate ligase / coenzyme F420-1:gamma-L-glutamate ligase: fbiB (SAM23877_3079).
6) Coenzyme F420-1 => Coenzyme F420. Coenzyme F420-1 + GTP + L-Glutamate <=> Coenzyme F420 + GDP + Orthophosphate (R09400, EC 6.3.2.34). Catalysed by dehydro coenzyme F420 reductase / coenzyme F420-0:L-glutamate ligase / coenzyme F420-1:gamma-L-glutamate ligase: fbiB.

[Formaldehyde assimilation, ribulose monophosphate pathway (module M00345, partly present)]
1) D-Ribulose 5-phosphate + Formaldehyde => D-arabino-Hex-3-ulose 6-phosphate. Reaction R05338. No gene is listed for this step.
2) D-arabino-Hex-3-ulose 6-phosphate <=> D-Fructose 6-phosphate (R05339, EC 5.3.1.27). Catalysed by 6-phospho-3-hexuloisomerase: rmpB (SAM23877_0308).
3) D-Fructose 6-phosphate => D-Fructose 1,6-bisphosphate. ATP + D-Fructose 6-phosphate <=> ADP + D-Fructose 1,6-bisphosphate (R00756, EC 2.7.1.11). Catalysed by ATP-dependent phosphofructokinase / diphosphate-dependent phosphofructokinase: pfkA (SAM23877_5170), pfkA (SAM23877_2215), pfkA (SAM23877_1294).
4) D-Fructose 1,6-bisphosphate <=> D-Glyceraldehyde 3-phosphate. D-Fructose 1,6-bisphosphate <=> Glycerone phosphate + D-Glyceraldehyde 3-phosphate (R01068, EC 4.1.2.13). Catalysed by fructose-bisphosphate aldolase, class II: SAM23877_1132, fba (SAM23877_3969).

[Further reactions]
- Glycine => L-Serine. 5,10-Methylenetetrahydrofolate + Glycine + H2O <=> Tetrahydrofolate + L-Serine (R00945, EC 2.1.2.1). Catalysed by glycine hydroxymethyltransferase: glyA (SAM23877_5109), glyA (SAM23877_5207), glyA (SAM23877_4653).
- 2-Phospho-D-glycerate <=> Phosphoenolpyruvate. 2-Phospho-D-glycerate <=> Phosphoenolpyruvate + H2O (R00658, EC 4.2.1.11). Catalysed by enolase 1/2/3: eno (SAM23877_3146).
- Phosphoenolpyruvate => Oxaloacetate. Orthophosphate + Oxaloacetate <=> H2O + Phosphoenolpyruvate + CO2 (R00345, EC 4.1.1.31). Catalysed by phosphoenolpyruvate carboxylase: ppc (SAM23877_3176).
- Oxaloacetate => (S)-Malate. (S)-Malate + NAD+ <=> Oxaloacetate + NADH + H+ (R00342, EC 1.1.1.37). Catalysed by malate dehydrogenase: mdh (SAM23877_4639).
- Acetate <=> Acetyl phosphate. ATP + Acetate <=> ADP + Acetyl phosphate (R00315, EC 2.7.2.1). Catalysed by acetate kinase: ackA (SAM23877_5168).
- Acetyl phosphate <=> Acetyl-CoA. Acetyl-CoA + Orthophosphate <=> CoA + Acetyl phosphate (R00230, EC 2.3.1.8). Catalysed by phosphate acetyltransferase: pta (SAM23877_5169).
- Acetate <=> Acetyl-CoA. ATP + Acetate + CoA <=> AMP + Diphosphate + Acetyl-CoA (R00235, EC 6.2.1.1). Catalysed by acetyl-CoA synthetase: acs (SAM23877_4100), SAM23877_5929.
- D-Glyceraldehyde 3-phosphate => (5-Formylfuran-3-yl)methyl phosphate. (5-Formylfuran-3-yl)methyl phosphate + Orthophosphate + 2 H2O <=> 2 D-Glyceraldehyde 3-phosphate (R10935, EC 4.2.3.153). Catalysed by (5-formylfuran-3-yl)methyl phosphate synthase: SAM23877_0447.
- (2R)-3-Sulfolactate => 3-Sulfopyruvate. (2R)-3-Sulfolactate + NAD+ <=> 3-Sulfopyruvate + NADH + H+ (R07136, EC 1.1.1.37). Catalysed by malate dehydrogenase: mdh.
- D-Fructose 1,6-bisphosphate => D-Fructose 6-phosphate. D-Fructose 1,6-bisphosphate + H2O <=> D-Fructose 6-phosphate + Orthophosphate (R00762, EC 3.1.3.11). Catalysed by fructose-1,6-bisphosphatase II: glpX (SAM23877_4848).
- L-Serine => 5,10-Methylenetetrahydromethanopterin. L-Serine + 5,6,7,8-Tetrahydromethanopterin <=> 5,10-Methylenetetrahydromethanopterin + Glycine + H2O (R09099, EC 2.1.2.1). Catalysed by glycine hydroxymethyltransferase: glyA.
- 2-Phospho-D-glycerate <=> 3-Phospho-D-glycerate (R01518, EC 5.4.2.11). Catalysed by 2,3-bisphosphoglycerate-dependent phosphoglycerate mutase: gpmA (SAM23877_3487); 2,3-bisphosphoglycerate-dependent phosphoglycerate mutase: SAM23877_6505, SAM23877_4044, SAM23877_3928.
- Phosphoenolpyruvate => Enolpyruvoyl-2-diphospho-5'-guanosine. Phosphoenolpyruvate + GTP <=> Enolpyruvoyl-2-diphospho-5'-guanosine + Diphosphate (R12646, EC 2.7.7.105). Catalysed by 2-phospho-L-lactate/phosphoenolpyruvate guanylyltransferase: cofC.
- Enolpyruvoyl-2-diphospho-5'-guanosine + 7,8-Didemethyl-8-hydroxy-5-deazariboflavin => Dehydro coenzyme F420-0. Enolpyruvoyl-2-diphospho-5'-guanosine + 7,8-Didemethyl-8-hydroxy-5-deazariboflavin <=> GMP + Dehydro coenzyme F420-0 (R12648, EC 2.7.8.28). Catalysed by LPPG:FO 2-phospho-L-lactate transferase: cofD.
- Dehydro coenzyme F420-0 => Coenzyme F420-0. Coenzyme F420-0 + FMN <=> Dehydro coenzyme F420-0 + Reduced FMN (R12720, EC 1.3.8.17). Catalysed by dehydro coenzyme F420 reductase / coenzyme F420-0:L-glutamate ligase / coenzyme F420-1:gamma-L-glutamate ligase: fbiB.
- S-(Hydroxymethyl)glutathione => S-Formylglutathione. S-(Hydroxymethyl)glutathione + NAD+ <=> S-Formylglutathione + NADH + H+ (R06983, EC 1.1.1.284). Catalysed by S-(hydroxymethyl)glutathione dehydrogenase / alcohol dehydrogenase: SAM23877_1765.

[Modules complete in this genome]
- Serine biosynthesis, glycerate-3P => serine (M00020)
